MapMan bin: RNA biosynthesis > organelle machinery > RNA polymerase activities > plastid-encoded RNA polymerase (PEP) complex > essential co-factor components > component PAP5/TAC12
Species: Helianthus annuus
Database: MapMan bin assignment (PLAZA 5.0)
Identifier: 15.6.1.2.2.5
Parent bin: RNA biosynthesis > organelle machinery > RNA polymerase activities > plastid-encoded RNA polymerase (PEP) complex > essential co-factor components

Genes assigned to this bin (2):
- HanXRQChr10g0301191
- HanXRQChr10g0301121
